Regulon: Peinf101Scf01579g02011 targets
Species: Petunia inflata
Database: PlantRegMap
Method: promoter scan with the factor's binding motif, no further support

Genes with the motif in their promoter (501):
Peinf101Scf00091g24002, Peinf101Scf00650g29070, Peinf101Scf02502g04044, Peinf101Scf00835g07014, Peinf101Scf01241t15001, Peinf101Scf00073t21001, Peinf101Scf01633g01038, Peinf101Scf00791g13042, Peinf101Scf01632g02013, Peinf101Scf00413g01023, Peinf101Scf00223g01009, Peinf101Scf00576g05014, Peinf101Scf00771g07001, Peinf101Scf01503t01001, Peinf101Scf01186g06037, Peinf101Scf00852g00010, Peinf101Scf01822g04005, Peinf101Scf01063t15001, Peinf101Scf01329t04001, Peinf101Scf00091t01001, Peinf101Scf01632g00004, Peinf101Scf01836t04001, Peinf101Scf02187g03038, Peinf101Scf00370t04003, Peinf101Scf02204g02016,
Peinf101Scf00925t04001, Peinf101Scf00284g04028, Peinf101Scf01348g07016, Peinf101Scf00001g11033, Peinf101Scf03457t00001, Peinf101Scf01044g05034, Peinf101Scf01631g00025, Peinf101Scf17728g00003, Peinf101Scf00132g04004, Peinf101Scf00009t16001, Peinf101Ctg12605221g00001, Peinf101Ctg13487226g00004, Peinf101Scf02288t01001, Peinf101Scf01320g01010, Peinf101Scf03526g01023, Peinf101Scf04017g00045, Peinf101Scf00661g01031, Peinf101Scf01380g04029, Peinf101Scf00682g01070, Peinf101Scf00286t09002, Peinf101Scf02138g01003, Peinf101Scf00230t00001, Peinf101Scf00928t10002, Peinf101Scf05020g00044, Peinf101Scf00038g16005,
Peinf101Scf00923t00002, Peinf101Scf09486t00001, Peinf101Scf00428g00016, Peinf101Scf01180g09048, Peinf101Scf03331g00002, Peinf101Scf00218g00010, Peinf101Scf00647g01008, Peinf101Scf00978t01001, Peinf101Scf00461g03031, Peinf101Scf06810g00017, Peinf101Scf02197g00004, Peinf101Scf00339g06026, Peinf101Scf01436t07002, Peinf101Scf02762t00001, Peinf101Scf06199g00016, Peinf101Scf03171g04043, Peinf101Scf03994g03020, Peinf101Scf07352g00011, Peinf101Scf09386g00003, Peinf101Scf01976g01017, Peinf101Scf02889t00002, Peinf101Scf00590t19001, Peinf101Scf00559g01013, Peinf101Scf01889g01046, Peinf101Scf00471g01045,
Peinf101Scf00019g01042, Peinf101Scf05822t00001, Peinf101Scf02770t01001, Peinf101Scf00576g06029, Peinf101Scf00091t16003, Peinf101Scf01037t03001, Peinf101Scf00576g02014, Peinf101Scf02135t03001, Peinf101Scf00777g02024, Peinf101Scf00351t02001, Peinf101Scf00643t04001, Peinf101Scf00458t00001, Peinf101Scf01438g00015, Peinf101Scf00056g14002, Peinf101Scf01862g00021, Peinf101Scf00354g01022, Peinf101Scf00102t22001, Peinf101Scf05154g00010, Peinf101Scf00716t04001, Peinf101Scf00957g01004, Peinf101Scf00278t05001, Peinf101Scf01465t00001, Peinf101Scf02312g04071, Peinf101Scf00516g03009, Peinf101Scf00149g00001,
Peinf101Scf00168g03009, Peinf101Scf00465g03029, Peinf101Scf00148t06001, Peinf101Ctg13270966g00001, Peinf101Scf00421g22016, Peinf101Scf03592t00001, Peinf101Scf00962g23038, Peinf101Scf02988t00001, Peinf101Scf00545g02010, Peinf101Scf00540t00002, Peinf101Scf03954g00016, Peinf101Scf00146g02007, Peinf101Scf00413g03001, Peinf101Scf00080g01002, Peinf101Scf11228g00001, Peinf101Scf00660g01024, Peinf101Scf07448g00008, Peinf101Scf00443g09010, Peinf101Scf00475g00011, Peinf101Scf01142g10075, Peinf101Scf00047g04025, Peinf101Scf00019g06018, Peinf101Scf00586t02001, Peinf101Scf00487t02001, Peinf101Scf00405t16002,
Peinf101Scf00985t07001, Peinf101Scf00876t18001, Peinf101Scf04090g00015, Peinf101Scf01392g02014, Peinf101Scf00791g05007, Peinf101Scf04056t00001, Peinf101Scf01533g01051, Peinf101Scf00645t04001, Peinf101Scf00889g22042, Peinf101Scf01050t05003, Peinf101Scf00416g00016, Peinf101Scf00984g04026, Peinf101Scf02792t00001, Peinf101Scf01044g03034, Peinf101Scf02631g01002, Peinf101Scf00523g02040, Peinf101Scf00557t06001, Peinf101Scf00175g14013, Peinf101Scf00747t02001, Peinf101Scf01630g00010, Peinf101Scf00244t14002, Peinf101Scf00652g11003, Peinf101Scf01521t02001, Peinf101Scf00877g03018, Peinf101Scf01097t01001,
Peinf101Scf01822g07017, Peinf101Scf01306g01029, Peinf101Scf00294g00011, Peinf101Scf01482g02027, Peinf101Scf03005g01001, Peinf101Scf00393t01001, Peinf101Scf00845g00008, Peinf101Scf00814g01016, Peinf101Scf01051t08001, Peinf101Scf02361t01001, Peinf101Scf00028t05001, Peinf101Scf01536t00001, Peinf101Scf00784t06001, Peinf101Scf02272g00044, Peinf101Scf01438g00001, Peinf101Scf00482g07020, Peinf101Ctg13815735g00008, Peinf101Scf00620g03017, Peinf101Scf00145g05003, Peinf101Scf04392t00001, Peinf101Scf00586t01002, Peinf101Scf00675t07001, Peinf101Scf00302g02011, Peinf101Scf00260t08002, Peinf101Scf00961t04002,
Peinf101Scf00173g01003, Peinf101Scf01103t03001, Peinf101Scf00782g17021, Peinf101Scf01436t07001, Peinf101Scf00267t16001, Peinf101Scf01732t00003, Peinf101Scf00864t03001, Peinf101Scf01180g09001, Peinf101Scf02382g02031, Peinf101Scf00468g02023, Peinf101Scf04890g00020, Peinf101Scf00068g04013, Peinf101Scf03221g00021, Peinf101Scf00576g03004, Peinf101Scf00152g12005, Peinf101Scf00500g18024, Peinf101Scf00133t04001, Peinf101Scf00680g07024, Peinf101Scf03171g01035, Peinf101Scf00372t04001, Peinf101Scf01249t00001, Peinf101Scf00146g18044, Peinf101Scf00765g07004, Peinf101Scf00594t02001, Peinf101Scf00694g06020,
Peinf101Scf00878g04014, Peinf101Scf01892g00007, Peinf101Scf00358g02011, Peinf101Scf02687g00039, Peinf101Scf00664g14031, Peinf101Scf00787g02008, Peinf101Scf06778g00007, Peinf101Scf00297g02013, Peinf101Scf00426t06001, Peinf101Scf00035t12002, Peinf101Scf00923t03001, Peinf101Scf00120t15001, Peinf101Scf01947g01057, Peinf101Scf01626t00001, Peinf101Scf01586g04007, Peinf101Scf00490t05001, Peinf101Scf01021t10001, Peinf101Scf00708t00002, Peinf101Scf00478t12001, Peinf101Scf00523g00003, Peinf101Scf00078g03001, Peinf101Scf00471g02017, Peinf101Scf02041t00001, Peinf101Scf00036t12001, Peinf101Scf02382g03041,
Peinf101Scf01862g04044, Peinf101Scf00217g06022, Peinf101Scf03382g00056, Peinf101Scf01350t00002, Peinf101Scf01759t00001, Peinf101Scf00932t00001, Peinf101Scf01294g04008, Peinf101Scf00914t05001, Peinf101Scf00453g00013, Peinf101Scf00567g02053, Peinf101Scf02063g00011, Peinf101Scf00926g03010, Peinf101Scf00071t04001, Peinf101Scf01348t04001, Peinf101Scf00395g02012, Peinf101Scf01097g03013, Peinf101Scf01552t00001, Peinf101Scf01514g00017, Peinf101Scf01317g10002, Peinf101Ctg13657917g00004, Peinf101Scf01642t02001, Peinf101Scf00159g08021, Peinf101Scf00122g01016, Peinf101Scf01329g09016, Peinf101Scf00060g09028,
Peinf101Scf03125g00009, Peinf101Scf01178g04007, Peinf101Scf00385t02001, Peinf101Scf01161t00002, Peinf101Ctg13820851g00009, Peinf101Scf20790g00003, Peinf101Scf01452g16030, Peinf101Scf00101g04013, Peinf101Scf00444t10001, Peinf101Scf00001t08001, Peinf101Scf00925t03001, Peinf101Scf01318g01004, Peinf101Scf02339t00001, Peinf101Scf00434g11042, Peinf101Scf00095g06008, Peinf101Scf01292g02027, Peinf101Scf00197t13002, Peinf101Scf00532t04001, Peinf101Scf00650g13044, Peinf101Scf00857g07014, Peinf101Scf00345g05027, Peinf101Scf00889g11036, Peinf101Scf00400t07001, Peinf101Scf00909t01001, Peinf101Scf00665g19001,
Peinf101Scf00140t32002, Peinf101Scf00487g11014, Peinf101Scf00435t04001, Peinf101Scf00678g00003, Peinf101Scf00442g01014, Peinf101Scf00586t09001, Peinf101Scf00762t05001, Peinf101Scf00500g12016, Peinf101Scf00248t02001, Peinf101Scf02191g01052, Peinf101Scf02523g01013, Peinf101Scf18829g00001, Peinf101Scf02312g03027, Peinf101Scf01026t09001, Peinf101Scf00736g03011, Peinf101Scf09094g00011, Peinf101Scf01050t05001, Peinf101Scf00677g12020, Peinf101Scf00152g14002, Peinf101Scf00888g06035, Peinf101Scf00452g02007, Peinf101Scf01186g03024, Peinf101Scf01317g10024, Peinf101Scf00284g02022, Peinf101Scf01550g01015,
Peinf101Scf01130g00050, Peinf101Scf00408g14018, Peinf101Scf00559g12002, Peinf101Scf01659g00023, Peinf101Scf00178g01013, Peinf101Scf00318g03004, Peinf101Scf00261t14001, Peinf101Scf04335t00001, Peinf101Scf00974g25006, Peinf101Scf01151g00021, Peinf101Scf00386g07018, Peinf101Scf02075g00009, Peinf101Scf00480t00003, Peinf101Scf01167t00001, Peinf101Scf00265g01034, Peinf101Scf00968g07019, Peinf101Scf01292g04004, Peinf101Scf01145t04001, Peinf101Scf01329g05003, Peinf101Scf02160g01002, Peinf101Scf03171g03016, Peinf101Scf00650g16008, Peinf101Scf00303g10004, Peinf101Scf01217g00017, Peinf101Scf00337g02020,
Peinf101Scf01270g02002, Peinf101Scf01502t00001, Peinf101Scf02339g07017, Peinf101Scf03025g00023, Peinf101Scf05021g00016, Peinf101Scf00480g05011, Peinf101Scf05363g00069, Peinf101Scf00001g28004, Peinf101Scf00129g01021, Peinf101Scf00598g00043, Peinf101Scf00120g12015, Peinf101Scf08176g00020, Peinf101Scf00546t06001, Peinf101Scf00357g11021, Peinf101Scf00845g01014, Peinf101Scf01633g00026, Peinf101Scf00219t03001, Peinf101Scf01007g00006, Peinf101Scf02545t01001, Peinf101Scf00889g06035, Peinf101Ctg13777724g00004, Peinf101Scf00889g10033, Peinf101Scf02093g04016, Peinf101Scf00141g02012, Peinf101Scf01468g04042,
Peinf101Scf00049t06001, Peinf101Scf01741g00015, Peinf101Scf01602g00006, Peinf101Scf00457g06017, Peinf101Scf02604t00001, Peinf101Scf00625t01001, Peinf101Scf00179g08003, Peinf101Scf05888g00042, Peinf101Scf00495t08001, Peinf101Scf00094t00001, Peinf101Scf00384g07035, Peinf101Scf01221g00015, Peinf101Scf00783t03001, Peinf101Scf00537t15001, Peinf101Scf07239g00024, Peinf101Scf01151g00015, Peinf101Scf00435t09003, Peinf101Scf01086g02014, Peinf101Scf00125g04032, Peinf101Scf00963t00001, Peinf101Scf03350g00008, Peinf101Scf01184t02001, Peinf101Scf02235g07010, Peinf101Scf00028t09001, Peinf101Scf00628g00017,
Peinf101Scf00121g13020, Peinf101Scf00229g20026, Peinf101Scf10332g00003, Peinf101Scf06809g00013, Peinf101Scf00236g06018, Peinf101Scf00471g18007, Peinf101Scf00461g04027, Peinf101Scf00824g07047, Peinf101Scf11271g00005, Peinf101Scf00534g03015, Peinf101Scf01533g04030, Peinf101Scf02502g04040, Peinf101Scf03723t00001, Peinf101Scf01964g01034, Peinf101Scf00190g01009, Peinf101Scf01418t04001, Peinf101Scf01317g06007, Peinf101Scf01317g01012, Peinf101Ctg13808048g00003, Peinf101Scf00395g04020, Peinf101Scf00969g05019, Peinf101Scf00128g00004, Peinf101Scf00631t07001, Peinf101Scf01633g04033, Peinf101Scf00125g05021,
Peinf101Scf00317t02001, Peinf101Scf00290g02029, Peinf101Scf00229g16010, Peinf101Scf00204t09001, Peinf101Scf00557g06014, Peinf101Scf00239t06001, Peinf101Scf00713g11020, Peinf101Scf00680g06015, Peinf101Scf02177t00001, Peinf101Scf00094g05010, Peinf101Scf01145g07001, Peinf101Scf00967t06001, Peinf101Scf01416g02026, Peinf101Scf00187g05018, Peinf101Scf00558t07001, Peinf101Scf01317g11032, Peinf101Scf06809g00014, Peinf101Scf00879g01007, Peinf101Scf02633g04014, Peinf101Scf00276g06014, Peinf101Scf00872g05014, Peinf101Scf01936t00001, Peinf101Scf01061t01001, Peinf101Scf01099t03002, Peinf101Scf00559g14022,
Peinf101Scf00260g05012, Peinf101Scf00195g04005, Peinf101Scf00001g00023, Peinf101Scf01470t04001, Peinf101Scf00421g02006, Peinf101Scf02235g04001, Peinf101Scf00373g34003, Peinf101Scf02279g04044, Peinf101Scf00032g23027, Peinf101Scf00763g05028, Peinf101Scf07115g00019, Peinf101Scf00141t03001, Peinf101Scf02093g02003, Peinf101Scf00120t09001, Peinf101Scf00192g10048, Peinf101Scf01462t00001, Peinf101Scf01580g06030, Peinf101Scf02242t02001, Peinf101Scf01050t05002, Peinf101Scf02206g01009, Peinf101Ctg12605525g00001, Peinf101Scf03438g00040, Peinf101Scf09200g00013, Peinf101Scf00049g03019, Peinf101Scf00225t03001,
Peinf101Scf01495t00001, Peinf101Scf02756g00028, Peinf101Scf00295g00002, Peinf101Scf02720g00019, Peinf101Scf01097g02016, Peinf101Scf01203g09013, Peinf101Scf00049g11030, Peinf101Scf00415g08005, Peinf101Scf00118g00003, Peinf101Scf01985g03018, Peinf101Scf01452g18006, Peinf101Scf02485g00002, Peinf101Scf00650g24039, Peinf101Scf00962g22007, Peinf101Scf00641t01001, Peinf101Ctg12843569g00001, Peinf101Scf01466g01026, Peinf101Scf01225g00006, Peinf101Scf01648t02001, Peinf101Scf00416g01029, Peinf101Scf01519t08001, Peinf101Scf00244g19004, Peinf101Scf02073t02001, Peinf101Scf01234g09040, Peinf101Scf00625g09014,
Peinf101Scf01894g00010, Peinf101Scf00520t03001, Peinf101Scf00071t04002, Peinf101Scf00782g05024, Peinf101Scf00001t07001, Peinf101Scf03041g00005, Peinf101Scf00037g09002, Peinf101Scf03794g00020, Peinf101Scf02757g00031, Peinf101Scf00036t05001, Peinf101Scf00146g10012, Peinf101Scf00571g17005, Peinf101Scf00694g01001, Peinf101Scf03301g00021, Peinf101Scf00590g16026, Peinf101Scf00465t03001, Peinf101Scf02206g05006, Peinf101Scf01065t01001, Peinf101Scf01495t00002, Peinf101Scf00125g00006, Peinf101Scf00056g11020, Peinf101Scf05264t00001, Peinf101Scf04019g00006, Peinf101Scf00783t03002, Peinf101Scf00256g01013,
Peinf101Scf01943t00001
